Phosphatidylglycerol biosynthesis in Acinetobacter baumannii AB0057

Class: Phospholipid metabolism. Proteins placed by automatic annotation (unreviewed entries).

Sub-pathway: phosphatidylglycerol from CDP-diacylglycerol
Step 2 of 2: phosphatidylglycerophosphatase (EC 3.1.3.27). Genes: AB57_06025 (A0A7U5M005)
  a 1,2-diacyl-sn-glycero-3-phospho-(1'-sn-glycero-3'-phosphate) + H2O = a 1,2-diacyl-sn-glycero-3-phospho-(1'-sn-glycerol) + phosphate [RHEA:33751]
